Organism: Mus musculus (translated from human by orthology)
Evidence: text mining, prediction, high-throughput screens or automatic expansion of pathway diagrams; not curated as such by hand

Text-mined or predicted regulation:
Angpt1 (Angiopoietin-1) acts on [this gene product] [RLIMS-P, Sparser; PMID 16000309]
Jun (Transcription factor Jun) acts on [this gene product] [REACH; PMID 20082306]
Pkd1 (Polycystin-1) acts on [this gene product] [REACH; PMID 20082306]
Tm7sf2 (Delta(14)-sterol reductase TM7SF2) acts on [this gene product] [Sparser; PMID 16000309]
Nr2c2 (Nuclear receptor subfamily 2 group C member 2) induces transcription of [this gene product] [ExTRI; PMID 17689926]
Pitx2 (Pituitary homeobox 2) induces transcription of [this gene product] [ExTRI; PMID 21518142]
Transcription factors without a cited paper, each regulates transcription of [this gene product]: Cebpa, Ctcf, Fos, Foxa1, Gata2, Gata3, Stat1 [PAZAR, DoRothEA confidence D]
Phosphorylation at Ser78 by Angpt1 [RLIMS-P, Sparser; PMID 16000309]; Tm7sf2 [Sparser; PMID 16000309]
Phosphorylation at Ser255 by Map3k7 [NCI-PID; PMID 12709432, 9891069]; Pak1 [NCI-PID; PMID 10385525, 10791986]; Rac2 [NCI-PID; PMID 11562357]; Map3k8 [NCI-PID, Reactome; PMID 8631303]; Rock2 [NCI-PID; PMID 15068801]; Rock1 [NCI-PID; PMID 15068801]; Map3k5 [Reactome]
Phosphorylation at Thr259 by Map3k7 [NCI-PID; PMID 12709432, 9891069]; Rac2 [NCI-PID; PMID 10727406, 11562357]; Pak1 [NCI-PID; PMID 10385525, 10791986]; Map3k8 [NCI-PID, Reactome; PMID 8631303]; Rock2 [NCI-PID; PMID 15068801]; Rock1 [NCI-PID; PMID 15068801]; Pkd1 [REACH; PMID 20082306]; Jun [REACH; PMID 20082306]

Target: Map2k4
Identifier: P47809
Protein name: Dual specificity mitogen-activated protein kinase kinase 4